DTTP biosynthesis in Cohnella terricola

Class: Pyrimidine metabolism. Proteins placed by automatic annotation (unreviewed entries).

Member: thymidylate synthase (EC 2.1.1.45). Genes: thyA (FPZ45_07495, A0A559JQX0)
  dUMP + (6R)-5,10-methylene-5,6,7,8-tetrahydrofolate = 7,8-dihydrofolate + dTMP [RHEA:12104]
